Phytohormone action > signalling peptides > CRP (cysteine-rich-peptide) category > GASA/GAST-peptide activity
Acer truncatum, MapMan bin assignment (PLAZA 5.0)

Identifier: 11.10.2.1
Parent bin: Phytohormone action > signalling peptides > CRP (cysteine-rich-peptide) category
Child terms with annotated genes: Phytohormone action > signalling peptides > CRP (cysteine-rich-peptide) category > GASA/GAST-peptide activity > GASA-precursor polypeptide (12)

Phytohormone action > signalling peptides > CRP (cysteine-rich-peptide) category > GASA/GAST-peptide activity > GASA-precursor polypeptide (12):
Atru.chr5.250 Atru.chr5.2429 Atru.chr11.1956 Atru.chr13.1785 Atru.chr13.294 Atru.chr13.295 Atru.chr8.2423 Atru.chr9.2412 Atru.chr13.797 Atru.chr1.1254 Atru.chr8.2422 Atru.chr13.794
